EMBL GEMs Microbacterium azadirachtae ARN176: Amino Acid Metabolism
Organism: Microbacterium azadirachtae ARN176
3 reactions and 5 genes.
The model file names no subsystems; reactions are grouped by the subsystem or pathway that their identifiers have in BiGG, VMH, KEGG or MetaCyc, so a group may be only a fragment of its pathway.

1. L-alanine dehydrogenase (ALAD_L), EC 1.4.1.1
   L-Alanine + H2O + NAD+ => H+ + NADH + Ammonium + Pyruvate  (cytosol)
   Genes: WP_045273860.1

2. PUTA3, EC 1.2.1.88
   L-Glutamate 5-semialdehyde + H2O + NAD+ => L-Glutamate + 2 H+ + NADH  (cytosol)
   Genes: WP_045270350.1 or WP_045270398.1

3. Ornithine transacetylase (ORNTAC), EC 2.3.1.35
   N2-Acetyl-L-ornithine + L-Glutamate <=> N-Acetyl-L-glutamate + Ornithine  (cytosol)
   Genes: WP_045270794.1 or WP_045272321.1

Genes: WP_045273860.1, WP_045270794.1, WP_045272321.1, WP_045270350.1, WP_045270398.1